Pentose phosphate pathway in Roseiarcus fermentans

Class: Carbohydrate degradation. Proteins placed by automatic annotation (unreviewed entries).

Sub-pathway: D-ribose 5-phosphate from D-ribulose 5-phosphate (non-oxidative stage)
Step 1 of 1: ribose-5-phosphate isomerase (EC 5.3.1.6). Genes: rpiA (DFR50_105190, A0A366FPR5)
  aldehydo-D-ribose 5-phosphate = D-ribulose 5-phosphate [RHEA:14657]

Sub-pathway: D-glyceraldehyde 3-phosphate and beta-D-fructose 6-phosphate from D-ribose 5-phosphate and D-xylulose 5-phosphate (non-oxidative stage)
Step 2 of 3: transaldolase (EC 2.2.1.2). Genes: tal (DFR50_109178, A0A366FIC7)
  D-sedoheptulose 7-phosphate + D-glyceraldehyde 3-phosphate = D-erythrose 4-phosphate + beta-D-fructose 6-phosphate [RHEA:17053]

Sub-pathway: D-ribulose 5-phosphate from D-glucose 6-phosphate (oxidative stage)
Step 1 of 3: glucose-6-phosphate dehydrogenase (NADP(+)) (EC 1.1.1.49); glucose-6-phosphate dehydrogenase [NAD(P)(+)] (EC 1.1.1.363). Genes: zwf (DFR50_13341, A0A366EV22), zwf (DFR50_1189, A0A366F7A6), zwf (DFR50_10752, A0A366FMA8)
  D-glucose 6-phosphate + NADP(+) = 6-phospho-D-glucono-1,5-lactone + NADPH + H(+) [RHEA:15841]
Step 2 of 3: 6-phosphogluconolactonase (EC 3.1.1.31). Genes: pgl (DFR50_13342, A0A366ETQ7), pgl (DFR50_117100, A0A366F983), pgl (DFR50_10753, A0A366FM54)
  6-phospho-D-glucono-1,5-lactone + H2O = 6-phospho-D-gluconate + H(+) [RHEA:12556]
Step 3 of 3: phosphogluconate dehydrogenase (NADP(+)-dependent, decarboxylating) (EC 1.1.1.44). Genes: DFR50_105122 (A0A366FRX1)
  6-phospho-D-gluconate + NADP(+) = D-ribulose 5-phosphate + CO2 + NADPH [RHEA:10116]

Not placed at a step:
Other members. Genes: DFR50_10751 (A0A366FMI5)
